# Migut.M01039 targets

Organism: Mimulus guttatus
Source: PlantRegMap
Method: promoter motif matches that lie in conserved elements or pass the FunTFBS conservation filter

Targets with a functional binding site (FunTFBS) (78):
Migut.B00039 Migut.B00273 Migut.B00318 Migut.B01790 Migut.C00499 Migut.C00568 Migut.C01085 Migut.C01150 Migut.D00107 Migut.D00140 Migut.D00343 Migut.D00610 Migut.D00705 Migut.D00790 Migut.D00912 Migut.D01207 Migut.D02387 Migut.E00012 Migut.E00311 Migut.E00330 Migut.E00666 Migut.E00858 Migut.E01174 Migut.E01334 Migut.E01394
Migut.E01442 Migut.F00467 Migut.F00975 Migut.F01016 Migut.F01085 Migut.F01523 Migut.F01978 Migut.G00186 Migut.G00216 Migut.G01310 Migut.H00514 Migut.H00637 Migut.H01112 Migut.H01470 Migut.H01717 Migut.H01750 Migut.H01951 Migut.H02274 Migut.I00067 Migut.I00072 Migut.I00372 Migut.I00893 Migut.I01017 Migut.J00102 Migut.J00228
Migut.J00245 Migut.J00246 Migut.J00532 Migut.J01105 Migut.K00424 Migut.K00449 Migut.K01331 Migut.L00031 Migut.L00158 Migut.L01155 Migut.L01268 Migut.M00371 Migut.M01175 Migut.M01540 Migut.M01754 Migut.M01849 Migut.M01954 Migut.N00186 Migut.N00718 Migut.N00732 Migut.N00848 Migut.N01269 Migut.N02132 Migut.N02139 Migut.N02543
Migut.N02827 Migut.N02996 Migut.O00121

Targets with a motif in a conserved element (280):
Migut.A00027 Migut.A00071 Migut.A00195 Migut.A00207 Migut.A00223 Migut.A00329 Migut.A00399 Migut.A00698 Migut.A00830 Migut.A01001 Migut.A01059 Migut.B00136 Migut.B00159 Migut.B00196 Migut.B00343 Migut.B00370 Migut.B00680 Migut.B00728 Migut.B00738 Migut.B00876 Migut.B00978 Migut.B00979 Migut.B00984 Migut.B01242 Migut.B01489
Migut.B01599 Migut.B01850 Migut.C00264 Migut.C00272 Migut.C00388 Migut.C00481 Migut.C00484 Migut.C00533 Migut.C00539 Migut.C00735 Migut.C00882 Migut.C00980 Migut.C01029 Migut.C01333 Migut.C01368 Migut.D00004 Migut.D00020 Migut.D00114 Migut.D00239 Migut.D00396 Migut.D00466 Migut.D00477 Migut.D00627 Migut.D00772 Migut.D00836
Migut.D00925 Migut.D01145 Migut.D01247 Migut.D01255 Migut.D01272 Migut.D01300 Migut.D01326 Migut.D01336 Migut.D01354 Migut.D01369 Migut.D01402 Migut.D01403 Migut.D01404 Migut.D01733 Migut.D02034 Migut.D02156 Migut.D02253 Migut.D02357 Migut.D02525 Migut.D02540 Migut.E00063 Migut.E00169 Migut.E00400 Migut.E00761 Migut.E00813
Migut.E00900 Migut.E00904 Migut.E00922 Migut.E01207 Migut.E01279 Migut.E01377 Migut.E01425 Migut.E01529 Migut.E01656 Migut.E01665 Migut.F00107 Migut.F00140 Migut.F00196 Migut.F00230 Migut.F00234 Migut.F00364 Migut.F00779 Migut.F00857 Migut.F00895 Migut.F01228 Migut.F01400 Migut.F01470 Migut.F01508 Migut.F01529 Migut.F01614
Migut.F01645 Migut.F01788 Migut.F01832 Migut.F01913 Migut.F01988 Migut.F01989 Migut.F02023 Migut.F02049 Migut.F02127 Migut.G00075 Migut.G00080 Migut.G00105 Migut.G00128 Migut.G00144 Migut.G00179 Migut.G00275 Migut.G00369 Migut.G00424 Migut.G00572 Migut.G00695 Migut.G00813 Migut.G00861 Migut.G01015 Migut.G01024 Migut.G01105
Migut.G01235 Migut.G01287 Migut.H00323 Migut.H00326 Migut.H00411 Migut.H00441 Migut.H00620 Migut.H00722 Migut.H00773 Migut.H00784 Migut.H00921 Migut.H01209 Migut.H01301 Migut.H01435 Migut.H01768 Migut.H01990 Migut.H02137 Migut.H02148 Migut.H02164 Migut.H02166 Migut.H02212 Migut.H02213 Migut.H02214 Migut.H02494 Migut.I00017
Migut.I00027 Migut.I00137 Migut.I00178 Migut.I00302 Migut.I00433 Migut.I00552 Migut.I00712 Migut.I00725 Migut.I00908 Migut.I00947 Migut.I01032 Migut.I01053 Migut.J00016 Migut.J00113 Migut.J00172 Migut.J00263 Migut.J00304 Migut.J00338 Migut.J00402 Migut.J00457 Migut.J00618 Migut.J00659 Migut.J00774 Migut.J00905 Migut.J00960
Migut.J01315 Migut.J01327 Migut.J01402 Migut.J01629 Migut.J01658 Migut.J01786 Migut.J01846 Migut.K00174 Migut.K00256 Migut.K00450 Migut.K00491 Migut.K00495 Migut.K00527 Migut.K00621 Migut.K00730 Migut.K00731 Migut.K00775 Migut.K00829 Migut.K00975 Migut.K01048 Migut.K01087 Migut.K01126 Migut.K01158 Migut.K01199 Migut.K01240
Migut.K01289 Migut.K01320 Migut.L00161 Migut.L00295 Migut.L00347 Migut.L00379 Migut.L00596 Migut.L00770 Migut.L00853 Migut.L00938 Migut.L00944 Migut.L00952 Migut.L01110 Migut.L01113 Migut.L01236 Migut.L01279 Migut.L01324 Migut.L01325 Migut.L01467 Migut.L01542 Migut.L01653 Migut.L01697 Migut.L01748 Migut.L01938 Migut.L01947
Migut.L01961 Migut.L02012 Migut.M00086 Migut.M00374 Migut.M00385 Migut.M00737 Migut.M00759 Migut.M01000 Migut.M01017 Migut.M01028 Migut.M01417 Migut.M01424 Migut.M01453 Migut.M01501 Migut.M01577 Migut.M01780 Migut.M01929 Migut.N00039 Migut.N00278 Migut.N00416 Migut.N00538 Migut.N00672 Migut.N01118 Migut.N01170 Migut.N01241
Migut.N01317 Migut.N01402 Migut.N01407 Migut.N01456 Migut.N01518 Migut.N01528 Migut.N01740 Migut.N02144 Migut.N02329 Migut.N02389 Migut.N02434 Migut.N02478 Migut.N02496 Migut.N02537 Migut.N02648 Migut.N02737 Migut.N02764 Migut.N02783 Migut.N02800 Migut.N02884 Migut.N02921 Migut.N02924 Migut.N03106 Migut.N03170 Migut.N03197
Migut.O00089 Migut.O00095 Migut.O00211 Migut.O00320 Migut.O00606
